AGORA2 Enterococcus gallinarum ERR2221362: Unassigned
Organism: Enterococcus gallinarum ERR2221362
4 reactions and 9 genes.

- H+ + Oxaloacetate → CO2 + Pyruvate in the cytosol. Oxaloacetate Decarboxylase (EC 1.1.1.38, 1.1.1.40, 4.1.1.-, 4.1.1.3), encoded by (ERR2221362.contigs.RAST.CDS.2881 or ERR2221362.contigs.RAST.CDS.3213) or (ERR2221362.contigs.RAST.CDS.3216 or ERR2221362.contigs.RAST.CDS.2889) or (ERR2221362.contigs.RAST.CDS.3215 or ERR2221362.contigs.RAST.CDS.2888). KEGG R00219; MetaNetX MNXR102097.
- ATP + D-glycerate → 3-Phospho-D-glycerate + ADP + H+ in the cytosol. ATP:(R)-Glycerate 3-Phosphotransferase Ec:2.7.1.31, encoded by ERR2221362.contigs.RAST.CDS.671 or ERR2221362.contigs.RAST.CDS.1353. MetaNetX MNXR2756.
- Isocitrate + NADP+ ⇌ oxalatosuccinate(3-) + H+ + NADPH in the cytosol. Isocitrate:NADP+ Oxidoreductase (Decarboxylating) Ec:1.1.1.42, encoded by ERR2221362.contigs.RAST.CDS.1773. KEGG R01899; MetaNetX MNXR105340.
- oxalatosuccinate(3-) + H+ → 2-Oxoglutarate + CO2 in the cytosol. Oxalosuccinate:NADP+ Oxidoreductase (Decarboxylating) Ec:1.1.1.42, encoded by ERR2221362.contigs.RAST.CDS.1773. KEGG R00268; MetaNetX MNXR105305.

Genes: ERR2221362.contigs.RAST.CDS.2881, ERR2221362.contigs.RAST.CDS.3213, ERR2221362.contigs.RAST.CDS.3216, ERR2221362.contigs.RAST.CDS.2889, ERR2221362.contigs.RAST.CDS.3215, ERR2221362.contigs.RAST.CDS.2888, ERR2221362.contigs.RAST.CDS.1773, ERR2221362.contigs.RAST.CDS.671, ERR2221362.contigs.RAST.CDS.1353